Amino acids and related molecules in Rubellimicrobium mesophilum DSM 19309
Subsystem of EMBL GEMs Rubellimicrobium mesophilum DSM 19309, a genome-scale metabolic model of Rubellimicrobium mesophilum DSM 19309. It holds 10 reactions and 6 genes.
The model file names no subsystems; reactions are grouped by the subsystem or pathway that their identifiers have in BiGG, VMH, KEGG or MetaCyc, so a group may be only a fragment of its pathway.

1. Acetylornithine deacetylase, EC 3.5.1.14, 3.5.1.16
   N2-Acetyl-L-ornithine + H2O → Acetate + L Ornithine  (cytosol)
   Genes: WP_051521017.1

2. Ornithine carbamoyltransferase, EC 2.1.3.3
   Carbamoyl phosphate + L Ornithine ⇌ L-Citrulline + H+ + Phosphate  (cytosol)
   Genes: WP_037280961.1

3. Arginase, EC 3.5.3.1
   L-Arginine + H2O → Urea + L Ornithine  (cytosol)
   Genes: WP_037279082.1

4. Formimidoylglutamase, EC 3.5.3.8
   H2O + N-Formimidoyl-L-glutamate → L-Glutamate + Formamide  (cytosol)

5. Histidinol phosphate transaminase, EC 2.6.1.9
   L-Glutamate + 3-(Imidazol-4-yl)-2-oxopropyl phosphate → 2-Oxoglutarate + H+ + L-Histidinol phosphate  (cytosol)
   Genes: WP_051521404.1

6. Imidazoleglycerol phosphate dehydratase, EC 4.2.1.19
   D-erythro-1-(Imidazol-4-yl)glycerol 3-phosphate + H+ → H2O + 3-(Imidazol-4-yl)-2-oxopropyl phosphate  (cytosol)

7. Phosphoribosyl AMP cyclohydrolase, EC 3.5.4.19
   H+ + H2O + 1-(5-Phosphoribosyl)-AMP → 1-(5-Phosphoribosyl)-5-[(5-phosphoribosylamino)methylideneamino]imidazole-4-carboxamide  (cytosol)
   Genes: WP_037279075.1

8. 5 deoxyribos 5 ylhomocysteinase, EC 4.4.1.21
   H2O + S-Ribosyl-L-homocysteine → L-Homocysteine + D-Ribose  (cytosol)

9. O succinylhomoserine lyase  methanethiol, EC 4.2.99.9
   O-Succinyl-L-homoserine + Methanethiol → H+ + L-Methionine + Succinate  (cytosol)

10. Tryptophanase  L cysteine, EC 4.4.1.1, 4.4.1.28, 4.4.1.8
   L-Cysteine + H2O → H+ + Hydrogen sulfide + Ammonium + Pyruvate  (cytosol)
   Genes: WP_037281073.1